A KEGG organism pathway
Organism: Pieris brassicae (large cabbage white) (Eukaryotes > Animals > Insects > Lepidoptera)
Projected from a reference pathway through KEGG orthologs, so not all of it need apply to this organism.

Interactions and regulation (reference wiring, genes placed by orthology):
  Key: -> activation, -| inhibition, => induced expression, =| repressed expression, --- binding, -+- dissociation, ..> indirect effect, -/- lost interaction, ... state change.
  rad50 --- mre11

Genes:
  mtSSB (123715043): single-stranded DNA-binding protein, mitochondrial [K03111]
  rad50 (123709352): DNA repair protein RAD50 [K10866; EC 3.6.-.-]
  mre11 (123712417): double-strand break repair protein MRE11 [K10865]
  123713054: Fanconi anemia group J protein homolog isoform X1 [K15362; EC 5.6.2.3]
  123707820: BRISC and BRCA1-A complex member 2-like isoform X1 [K12173]
  123711227: lys-63-specific deubiquitinase BRCC36-like [K11864; EC 3.4.19.-]
  RpA-70 (123710202): replication protein A 70 kDa DNA-binding subunit [K07466]
  RPA2 (123710235): replication protein A 32 kDa subunit [K10739]
  spn-A (123716657): DNA repair protein RAD51 homolog A [K04482]
  okr (123712715): DNA repair and recombination protein RAD54-like [K10875; EC 5.6.2.-]
  PolD1 (123711484): DNA polymerase delta catalytic subunit isoform X1 [K02327; EC 2.7.7.7]
  PolD2 (123710467): DNA polymerase delta subunit 2 isoform X1 [K02328]
  Blm (123707132): Bloom syndrome protein homolog isoform X1 [K10901; EC 5.6.2.4]
  Top3alpha (123708064): DNA topoisomerase 3-alpha isoform X1 [K03165; EC 5.6.2.1]
  Top3beta (123711072): DNA topoisomerase 3-beta-1 [K03165; EC 5.6.2.1]

This pathway is Homologous recombination - Pieris brassicae (large cabbage white).
KEGG pathway pbx03440
Class: Genetic Information Processing > Replication and repair
